Organism: Nicotiana tabacum. Proteins placed by automatic annotation (unreviewed entries).

Sub-pathway: 2-dehydro-3-deoxy-D-gluconate from pectin
Step 1 of 5: pectinesterase (EC 3.1.1.11). Genes: PPME1 (Q4G2Z0), Q9LEB0, pectin methylesterase (Q9SC79), V9TLK1, LOC107759687 (A0A1S3X047), LOC107760401 (A0A1S3X1Y5), LOC107761007 (A0A1S3X426), LOC107762695 (A0A1S3X9X0), LOC107763717 (A0A1S3XCR1), LOC107763607 (A0A1S3XCW1), LOC107764290 (A0A1S3XEA9), LOC107764709 (A0A1S3XG24), LOC107765400 (A0A1S3XHY9), LOC107765736 (A0A1S3XJ10), LOC107766157 (A0A1S3XL53), LOC107766901 (A0A1S3XMV6), LOC107767191 (A0A1S3XPM0), LOC107768747 (A0A1S3XTW2), LOC107768739 (A0A1S3XUJ6), LOC107768818 (A0A1S3XUT9), LOC107769487 (A0A1S3XW75), LOC107769652 (A0A1S3XWX8), LOC107770128 (A0A1S3XY79), LOC107770143 (A0A1S3XY81), LOC107770134 (A0A1S3XYB7), LOC107770142 (A0A1S3XYC6), LOC107771062 (A0A1S3Y0Y5), LOC107771445 (A0A1S3Y2D3), LOC107774528 (A0A1S3YBT3), LOC107774467 (A0A1S3YBW0), LOC107774963 (A0A1S3YDP6), LOC107775110 (A0A1S3YE50), LOC107775947 (A0A1S3YGJ1), LOC107776445 (A0A1S3YIG4), LOC107777057 (A0A1S3YJU6), LOC107777282 (A0A1S3YKY9), LOC107777616 (A0A1S3YLM9), LOC107778359 (A0A1S3YPD2), LOC107778874 (A0A1S3YRW5), LOC107780113 (A0A1S3YUZ5), LOC107780115 (A0A1S3YVI7), LOC107780114 (A0A1S3YVZ2), LOC107781884 (A0A1S3Z1B3), LOC107782372 (A0A1S3Z2T8), LOC107783490 (A0A1S3Z6D2), LOC107784495 (A0A1S3Z9J4), LOC107785386 (A0A1S3ZCN1), LOC107786066 (A0A1S3ZEX0), LOC107787878 (A0A1S3ZL50), LOC107788209 (A0A1S3ZLW9), LOC107788953 (A0A1S3ZP75), LOC107788952 (A0A1S3ZPG0), LOC107789058 (A0A1S3ZPY4), LOC107789276 (A0A1S3ZQF3), LOC107791384 (A0A1S3ZXA8), LOC107791975 (A0A1S3ZZ61), LOC107792167 (A0A1S3ZZS5), LOC107792197 (A0A1S3ZZU7), LOC107793045 (A0A1S4A2I1), LOC107793053 (A0A1S4A2J8), LOC107793308 (A0A1S4A369), LOC107793307 (A0A1S4A3I0), LOC107794007 (A0A1S4A5Q1), LOC107794741 (A0A1S4A839), LOC107794836 (A0A1S4A8F0), LOC107795356 (A0A1S4AA64), LOC107796569 (A0A1S4AEG6), LOC107797054 (A0A1S4AFJ6), LOC107798092 (A0A1S4AIR4), LOC107798696 (A0A1S4AKI3), LOC107798857 (A0A1S4AL98), LOC107799290 (A0A1S4AMM3), LOC107800575 (A0A1S4ARX7), LOC107800682 (A0A1S4AS30), LOC107803222 (A0A1S4B070), LOC107803513 (A0A1S4B1L3), LOC107803551 (A0A1S4B1S2), LOC107803807 (A0A1S4B2R4), LOC107804548 (A0A1S4B4U1), LOC107806027 (A0A1S4B9P9), LOC107807089 (A0A1S4BD91), LOC107808319 (A0A1S4BHI6), LOC107808989 (A0A1S4BJJ7), LOC107810365 (A0A1S4BP33), LOC107811022 (A0A1S4BR34), LOC107814876 (A0A1S4C3W8), LOC107815257 (A0A1S4C539), LOC107816534 (A0A1S4C9D1), LOC107818643 (A0A1S4CGA6), LOC107818898 (A0A1S4CH11), LOC107819011 (A0A1S4CHT7), LOC107819106 (A0A1S4CI50), LOC107819367 (A0A1S4CIY1), LOC107820177 (A0A1S4CLG8), LOC107822220 (A0A1S4CSI1), LOC107822406 (A0A1S4CTI9), LOC107823462 (A0A1S4CWR9), LOC107823457 (A0A1S4CX33), LOC107823626 (A0A1S4CXC0), LOC107823916 (A0A1S4CY74), LOC107824146 (A0A1S4CZE1), LOC107826812 (A0A1S4D7J5), LOC107827921 (A0A1S4DB14), LOC107828555 (A0A1S4DDU4), LOC107829076 (A0A1S4DFJ4), LOC107829810 (A0A1S4DH03), LOC107829809 (A0A1S4DHD6), LOC107830491 (A0A1S4DJJ4), LOC107831398 (A0A1S4DMK5), LOC107831552 (A0A1S4DNU0), LOC107831942 (A0A1S4DP75), LOC107832019 (A0A1S4DPF5), LOC107832646 (A0A1S4DRD3)
  [(1->4)-alpha-D-galacturonosyl methyl ester](n) + n H2O = [(1->4)-alpha-D-galacturonosyl](n) + n methanol + n H(+) [RHEA:22380]

Not placed at a step:
Other members. Genes: Nt59 (O24159), Q04084, LOC107761724 (A0A1S3X6C4), LOC107762739 (A0A1S3XA18), LOC107763389 (A0A1S3XC15), LOC107764355 (A0A1S3XEV4), LOC107764788 (A0A1S3XGN5), LOC107767268 (A0A1S3XNX8), LOC107767876 (A0A1S3XR96), LOC107771085 (A0A1S3Y183), LOC107775129 (A0A1S3YDT6), LOC107775344 (A0A1S3YE91), LOC107776790 (A0A1S3YIX3), LOC107778084 (A0A1S3YNB7), LOC107780166 (A0A1S3YVI6), LOC107780493 (A0A1S3YWK0), LOC107783470 (A0A1S3Z6E8), LOC107785780 (A0A1S3ZDX0), LOC107786866 (A0A1S3ZHQ4), LOC107787860 (A0A1S3ZKA1), LOC107788586 (A0A1S3ZMZ8), LOC107791572 (A0A1S3ZXM1), LOC107791573 (A0A1S3ZXS4), LOC107791654 (A0A1S3ZY64), LOC107792008 (A0A1S3ZZC6), LOC107793009 (A0A1S4A255), LOC107794035 (A0A1S4A5Q0), LOC107798776 (A0A1S4AKX6), LOC107798922 (A0A1S4ALB3), LOC107802807 (A0A1S4AYX5), LOC107804209 (A0A1S4B3W9), LOC107805029 (A0A1S4B6I1), LOC107811053 (A0A1S4BRF9), LOC107814717 (A0A1S4C3L3), LOC107814732 (A0A1S4C3M9), LOC107817088 (A0A1S4CAU8), LOC107820191 (A0A1S4CLB1), LOC107820192 (A0A1S4CLI5), LOC107820665 (A0A1S4CNE5), LOC107823132 (A0A1S4CVQ6), LOC107823432 (A0A1S4CX14), LOC107823631 (A0A1S4CXF1), LOC107825055 (A0A1S4D1X0), LOC107828150 (A0A1S4DBU0), LOC107828480 (A0A1S4DD70), LOC107832765 (A0A1S4DRS1)

Pathway: pectin degradation (glycan metabolism) in Nicotiana tabacum.
